L-isoleucine biosynthesis in Rubellimicrobium roseum

Class: Amino-acid biosynthesis. Proteins placed by automatic annotation (unreviewed entries).

Sub-pathway: 2-oxobutanoate from pyruvate
Step 1 of 3: (R)-citramalate synthase (EC 2.3.3.21). Genes: FHG71_15060 (A0A5C4NDG8)
  pyruvate + acetyl-CoA + H2O = (3R)-citramalate + CoA + H(+) [RHEA:19045]

Sub-pathway: L-isoleucine from 2-oxobutanoate
Step 1 of 4: acetolactate synthase (EC 2.2.1.6). Genes: FHG71_05965 (A0A5C4NFD6), ilvN (FHG71_05970, A0A5C4NJV2)
  2 pyruvate + H(+) = (2S)-2-acetolactate + CO2 [RHEA:25249]
Step 2 of 4: ketol-acid reductoisomerase (NADP(+)) (EC 1.1.1.86); ketol-acid reductoisomerase [NAD(P)(+)] (EC 1.1.1.383). Genes: ilvC (FHG71_00175, A0A5C4NNG3)
  (2R)-2,3-dihydroxy-3-methylbutanoate + NADP(+) = (2S)-2-acetolactate + NADPH + H(+) [RHEA:22068]
  (2R,3R)-2,3-dihydroxy-3-methylpentanoate + NADP(+) = (S)-2-ethyl-2-hydroxy-3-oxobutanoate + NADPH + H(+) [RHEA:13493]
Step 3 of 4: dihydroxy-acid dehydratase (EC 4.2.1.9). Genes: ilvD (FHG71_20765, A0A5C4N456)
  (2R,3R)-2,3-dihydroxy-3-methylpentanoate = (S)-3-methyl-2-oxopentanoate + H2O [RHEA:27694]
  (2R)-2,3-dihydroxy-3-methylbutanoate = 3-methyl-2-oxobutanoate + H2O [RHEA:24809]
Step 4 of 4: branched-chain-amino-acid transaminase (EC 2.6.1.42). Genes: ilvE (FHG71_08595, A0A5C4NEU6)
  L-leucine + 2-oxoglutarate = 4-methyl-2-oxopentanoate + L-glutamate [RHEA:18321]
  L-isoleucine + 2-oxoglutarate = (S)-3-methyl-2-oxopentanoate + L-glutamate [RHEA:24801]
  L-valine + 2-oxoglutarate = 3-methyl-2-oxobutanoate + L-glutamate [RHEA:24813]
